Pyrimidine degradation in Corynebacterium glutamicum ATCC 13032

Genome GCF_000011325.1 (Actinomycetota); 7 of 7 orthologous groups present.

- SsuD, Pyrimidine monooxygenase RutA (COG2141; EC 1.14.99.46): CGL_RS03580 (WP_011013841.1, 438 aa), CGL_RS05065 (WP_011014048.1, 487 aa), CGL_RS05080 (WP_011014051.1, 392 aa), CGL_RS06080 (WP_011014210.1, 381 aa), CGL_RS08210 (WP_011014504.1, 371 aa), CGL_RS10530 (WP_011014896.1, 348 aa), CGL_RS11000 (WP_011014963.1, 302 aa), CGL_RS11455 (WP_011015031.1, 326 aa), CGL_RS13875 (WP_011015375.1, 347 aa), CGL_RS14640 (WP_011015512.1, 329 aa)
- PncA, Ureidoacrylate amidohydrolase (COG1335; EC 3.5.1.110): CGL_RS12350 (WP_011015162.1, 186 aa)
- RidA, Enamine deaminase RidA (COG0251; EC 3.5.99.10): CGL_RS00800 (WP_011265478.1, 143 aa), CGL_RS01480 (WP_003855793.1, 153 aa), CGL_RS02260 (WP_011013655.1, 157 aa), CGL_RS11005 (WP_003859631.1, 131 aa)
- NfnB, Malonic semialdehyde reductase (COG0778; EC 1.1.1.298): CGL_RS01745 (WP_011013575.1, 193 aa), CGL_RS14115 (WP_011015420.1, 272 aa), CGL_RS15025 (WP_011015571.1, 203 aa)
- YdfG, 3-hydroxy acid dehydrogenase (COG4221; 1.1.1.298;EC 1.1.1.381): CGL_RS10930 (WP_003856628.1, 253 aa), CGL_RS15180 (WP_011015594.1, 251 aa)
- RutF, NADH-flavin reductase (COG1853; EC 1.5.1.42): CGL_RS05045 (WP_011014045.1, 163 aa), CGL_RS06370 (WP_011014253.1, 162 aa)
- UraA, Xanthine/uracil permease (COG2233): CGL_RS09650 (WP_011014768.1, 429 aa), CGL_RS11690 (WP_011015065.1, 659 aa)
